A KEGG organism pathway
Organism: Phyllobacterium pellucidum (Prokaryotes > Bacteria > Alphaproteobacteria > Phyllobacterium)
Projected from a reference pathway through KEGG orthologs, so not all of it need apply to this organism.
Only part of this genome's gene assignments is listed here.

[Reaction sequence 1 (genes listed for only part of it)]
Step 1: D-Fructose 6-phosphate => D-Glucosamine 6-phosphate. Reaction R00768.
Step 2: D-Glucosamine 6-phosphate <=> alpha-D-Glucosamine 1-phosphate. Reaction R02060.
Step 3: alpha-D-Glucosamine 1-phosphate => N-Acetyl-alpha-D-glucosamine 1-phosphate. Acetyl-CoA + alpha-D-Glucosamine 1-phosphate <=> CoA + N-Acetyl-alpha-D-glucosamine 1-phosphate (R05332, EC 2.3.1.157). Catalysed by bifunctional UDP-N-acetylglucosamine pyrophosphorylase / glucosamine-1-phosphate N-acetyltransferase: glmU (LLE51_011375).
Step 4: N-Acetyl-alpha-D-glucosamine 1-phosphate => UDP-N-acetyl-alpha-D-glucosamine. UTP + N-Acetyl-alpha-D-glucosamine 1-phosphate <=> Diphosphate + UDP-N-acetyl-alpha-D-glucosamine (R00416, EC 2.7.7.23). Catalysed by bifunctional UDP-N-acetylglucosamine pyrophosphorylase / glucosamine-1-phosphate N-acetyltransferase: glmU.
Step 5: UDP-N-acetyl-alpha-D-glucosamine => UDP-N-acetyl-3-(1-carboxyvinyl)-D-glucosamine. Phosphoenolpyruvate + UDP-N-acetyl-alpha-D-glucosamine <=> UDP-N-acetyl-3-(1-carboxyvinyl)-D-glucosamine + Orthophosphate (R00660, EC 2.5.1.7). Catalysed by UDP-N-acetylglucosamine 1-carboxyvinyltransferase: murA (LLE51_005910).
Step 6: UDP-N-acetyl-3-(1-carboxyvinyl)-D-glucosamine => UDP-N-acetylmuramate. UDP-N-acetylmuramate + NAD+ <=> UDP-N-acetyl-3-(1-carboxyvinyl)-D-glucosamine + NADH + H+ (R03191, EC 1.3.1.98). Catalysed by UDP-N-acetylmuramate dehydrogenase: murB (LLE51_014580). Alternatively: UDP-N-acetylmuramate + NADP+ <=> UDP-N-acetyl-3-(1-carboxyvinyl)-D-glucosamine + NADPH + H+ (R03192, EC 1.3.1.98). Catalysed by UDP-N-acetylmuramate dehydrogenase: murB.

[Reaction sequence 2 (genes listed for only part of it)]
Step 1: 1,6-Anhydro-N-acetyl-beta-muramate => N-Acetylmuramic acid 6-phosphate. ATP + 1,6-Anhydro-N-acetyl-beta-muramate + H2O <=> ADP + N-Acetylmuramic acid 6-phosphate (R12755, EC 2.7.1.170). Catalysed by anhydro-N-acetylmuramic acid kinase: LLE51_012055.
Step 2: N-Acetylmuramic acid 6-phosphate => N-Acetylmuramate. Reaction R11785.
Step 3: N-Acetylmuramate => N-Acetylmuramic acid alpha-1-phosphate. N-Acetylmuramate + ATP <=> N-Acetylmuramic acid alpha-1-phosphate + ADP (R11024, EC 2.7.1.221). Catalysed by N-acetylmuramate 1-kinase: tsaE (LLE51_002715).
Step 4: N-Acetylmuramic acid alpha-1-phosphate => UDP-N-acetylmuramate. Reaction R11025.

[Further reactions]
- D-Glucose 1-phosphate <=> UDP-glucose. UTP + D-Glucose 1-phosphate <=> Diphosphate + UDP-glucose (R00289, EC 2.7.7.9). Catalysed by UTP--glucose-1-phosphate uridylyltransferase: galU (LLE51_016515).
- D-Mannose 6-phosphate <=> D-Mannose 1-phosphate (R01818, EC 5.4.2.8). Catalysed by phosphomannomutase: LLE51_004765.
- UDP-glucose <=> UDP-alpha-D-galactose (R00291, EC 5.1.3.2). Catalysed by UDP-glucose 4-epimerase: LLE51_005740.
- N-Acetyl-D-glucosamine 6-phosphate => D-Glucosamine 6-phosphate. N-Acetyl-D-glucosamine 6-phosphate + H2O <=> D-Glucosamine 6-phosphate + Acetate (R02059, EC 3.5.1.25). Catalysed by N-acetylglucosamine-6-phosphate deacetylase: nagA (LLE51_014850).
- N-Acetyl-D-glucosamine => N-Acetyl-alpha-D-glucosamine 1-phosphate. N-Acetyl-D-glucosamine + ATP <=> N-Acetyl-alpha-D-glucosamine 1-phosphate + ADP (R08968, EC 2.7.1.162, 2.7.1.-). Catalysed by N-acetylmuramate 1-kinase: tsaE.
- Chitobiose => N-Acetyl-D-glucosamine. Chitobiose + H2O <=> 2 N-Acetyl-D-glucosamine (R00022, EC 3.2.1.52). Catalysed by beta-N-acetylhexosaminidase: nagZ (LLE51_012420).
- alpha-D-Glucose 6-phosphate <=> beta-D-Fructose 6-phosphate (R02740, EC 5.3.1.9). Catalysed by glucose-6-phosphate isomerase: pgi (LLE51_003940).
- alpha-D-Glucose 6-phosphate <=> D-Fructose 6-phosphate (R13199, EC 5.3.1.9). Catalysed by glucose-6-phosphate isomerase: pgi.
- D-Glucose 1-phosphate <=> CDP-glucose. CTP + D-Glucose 1-phosphate <=> Diphosphate + CDP-glucose (R00956, EC 2.7.7.33). Catalysed by glucose-1-phosphate cytidylyltransferase: LLE51_004660.

This pathway is Amino sugar and nucleotide sugar metabolism - Phyllobacterium pellucidum.
KEGG pathway pped00520
Class: Metabolism > Glycan biosynthesis and metabolism

[Modules complete in this genome]
- UDP-Glc biosynthesis, Glc => UDP-Glc (M00549)
- UDP-GlcNAc biosynthesis, prokaryotes, Fru-6P => UDP-GlcNAc (M00909)
- UDP-MurNAc biosynthesis, Fru-6P => UDP-MurNAc (M00995)
